A KEGG organism pathway
Organism: Pectobacterium araliae (Prokaryotes > Bacteria > Enterobacteria > Pectobacterium)
The steps and any description are KEGG's general ones. This genome's genes are matched to them by orthology.
Only part of this genome's gene assignments is listed here.

[Reactions]
- Chorismate <=> Isochorismate (R01717, EC 5.4.4.2). Catalysed by menaquinone-specific isochorismate synthase: menF (PEC302110_10900).
- Isochorismate => (2S,3S)-2,3-Dihydro-2,3-dihydroxybenzoate. Isochorismate + H2O <=> (2S,3S)-2,3-Dihydro-2,3-dihydroxybenzoate + Pyruvate (R03037, EC 3.3.2.1). Catalysed by bifunctional isochorismate lyase / aryl carrier protein: entB (PEC302110_34750).
- (2S,3S)-2,3-Dihydro-2,3-dihydroxybenzoate => 2,3-Dihydroxybenzoate. (2S,3S)-2,3-Dihydro-2,3-dihydroxybenzoate + NAD+ <=> 2,3-Dihydroxybenzoate + NADH + H+ (R01505, EC 1.3.1.28). Catalysed by 2,3-dihydro-2,3-dihydroxybenzoate dehydrogenase: amoA (PEC302110_34730).
- 2,3-Dihydroxybenzoate => Enterochelin. 6 ATP + 3 2,3-Dihydroxybenzoate + 3 L-Serine <=> Enterochelin + 6 AMP + 6 Diphosphate (R07644, EC 6.3.2.14). Catalysed by bifunctional isochorismate lyase / aryl carrier protein: entB; 2,3-dihydroxybenzoate---[aryl-carrier protein] ligase: amoE (PEC302110_34760).

This pathway is Biosynthesis of siderophore group nonribosomal peptides - Pectobacterium araliae.
KEGG pathway parl01053
Class: Metabolism > Metabolism of terpenoids and polyketides
